# Folate biosynthesis - Trypanosoma brucei brucei
KEGG pathway tbr00790
Organism: Trypanosoma brucei brucei (Eukaryotes > Protists > Euglenozoa > Kinetoplasts)
Derived from the reference map by orthology, which does not show that the pathway is active here.
Class: Metabolism > Metabolism of cofactors and vitamins

Reactions:
7,8-Dihydroneopterin 3'-triphosphate => 7,8-Dihydroneopterin. 7,8-Dihydroneopterin 3'-triphosphate + 3 H2O <=> 7,8-Dihydroneopterin + 3 Orthophosphate (R04620, EC 3.1.3.1). Catalysed by alkaline phosphatase D: Tb10.389.0370.
Dihydropteroate => Dihydrofolate. ATP + Dihydropteroate + L-Glutamate <=> ADP + Orthophosphate + Dihydrofolate (R02237, EC 6.3.2.17). Catalysed by folylpolyglutamate synthase: Tb10.6k15.3140.
Dihydrofolate <=> Tetrahydrofolate. Tetrahydrofolate + NAD+ <=> Dihydrofolate + NADH + H+ (R00936, EC 1.5.1.3). Catalysed by dihydrofolate reductase / thymidylate synthase: Tb927.7.5480.
Dihydrofolate <=> Tetrahydrofolate. Tetrahydrofolate + NADP+ <=> Dihydrofolate + NADPH + H+ (R00939, EC 1.5.1.3). Catalysed by dihydrofolate reductase / thymidylate synthase: Tb927.7.5480.
Dihydrofolate <=> Folate. Dihydrofolate + NAD+ <=> Folate + NADH + H+ (R02235, EC 1.5.1.3). Catalysed by dihydrofolate reductase / thymidylate synthase: Tb927.7.5480.
Folate => Tetrahydrofolate. Tetrahydrofolate + 2 NAD+ <=> Folate + 2 NADH + 2 H+ (R00937, EC 1.5.1.3). Catalysed by dihydrofolate reductase / thymidylate synthase: Tb927.7.5480.
Tetrahydrofolate <=> THF-L-glutamate. ATP + Tetrahydrofolate + L-Glutamate <=> ADP + Orthophosphate + THF-L-glutamate (R00942, EC 6.3.2.17). Catalysed by folylpolyglutamate synthase: Tb10.6k15.3140.
Folate => Tetrahydrofolate. Tetrahydrofolate + 2 NADP+ <=> Folate + 2 NADPH + 2 H+ (R00940, EC 1.5.1.3). Catalysed by dihydrofolate reductase / thymidylate synthase: Tb927.7.5480.
Dihydrofolate <=> Folate. Dihydrofolate + NADP+ <=> Folate + NADPH + H+ (R02236, EC 1.5.1.3). Catalysed by dihydrofolate reductase / thymidylate synthase: Tb927.7.5480.
4a-Hydroxytetrahydrobiopterin => Dihydrobiopterin. 4a-Hydroxytetrahydrobiopterin <=> Dihydrobiopterin + H2O (R04734, EC 4.2.1.96). Catalysed by 4a-hydroxytetrahydrobiopterin dehydratase: Tb11.02.4890.
7,8-Dihydrobiopterin => Tetrahydrobiopterin. Tetrahydrobiopterin + NADP+ <=> 7,8-Dihydrobiopterin + NADPH + H+ (R11765, EC 1.5.1.33). Catalysed by pteridine reductase: Tb927.8.2210.
Biopterin => Tetrahydrobiopterin. Tetrahydrobiopterin + 2 NADP+ <=> Biopterin + 2 NADPH + 2 H+ (R01812, EC 1.5.1.33). Catalysed by pteridine reductase: Tb927.8.2210.
Biopterin => 7,8-Dihydrobiopterin. 7,8-Dihydrobiopterin + NADP+ <=> Biopterin + NADPH + H+ (R12644, EC 1.5.1.33). Catalysed by pteridine reductase: Tb927.8.2210.
THF-polyglutamate <=> THF-polyglutamate. ATP + THF-polyglutamate(n) + L-Glutamate <=> ADP + Orthophosphate + THF-polyglutamate(n+1) (R04241, EC 6.3.2.17). Catalysed by folylpolyglutamate synthase: Tb10.6k15.3140.
